EMBL GEMs Fulvivirga imtechensis AK7: Alternate Carbon Metabolism
Organism: Fulvivirga imtechensis AK7
73 reactions and 58 genes.
The model file names no subsystems; reactions are grouped by the subsystem or pathway that their identifiers have in BiGG, VMH, KEGG or MetaCyc, so a group may be only a fragment of its pathway.

1. 5-dehydro-D-gluconate reductase, EC 1.1.1.69
   5-Dehydro-D-gluconate + H+ + NADPH ⇌ D-Gluconate + NADP+  (cytosol)
   Genes: WP_009583067.1

2. Gluconokinase, EC 2.7.1.12
   ATP + D-Gluconate → 6-Phospho-D-gluconate + ADP + H+  (cytosol)
   Genes: WP_009578010.1

3. Arabinose-5-phosphate isomerase, EC 5.3.1.13
   D-Ribulose 5-phosphate ⇌ D-Arabinose 5-phosphate  (cytosol)
   Genes: WP_009580051.1

4. Alpha-amylase (periplasm)
   1,4-alpha-D-glucan → Maltohexaose  (periplasm)
   Genes: WP_051052793.1

5. Acetate-CoA ligase (ADP-forming), EC 6.2.1.13
   ATP + CoA + Propionate (n-C3:0) → ADP + Phosphate + Propanoyl-CoA  (cytosol)
   Genes: WP_009580065.1

6. N-acetylmuramate 6-phosphate hydrolase, EC 4.2.1.126
   N-acetylmuramate 6-phosphate + H2O → N-Acetyl-D-glucosamine 6-phosphate + D-Lactate  (cytosol)
   Genes: WP_009583704.1

7. N-Acetylneuraminate lyase, EC 4.1.3.3
   N-Acetylneuraminate → N-Acetyl-D-mannosamine + Pyruvate  (cytosol)

8. Aldehyde dehydrogenase (phenylacetaldehyde, NAD), EC 1.2.1.5
   H2O + NAD+ + Phenylacetaldehyde ⇌ 2 H+ + NADH + Phenylacetic acid  (cytosol)
   Genes: WP_009582660.1

9. Aldehyde dehydrogenase (butanal, NAD)
   Butanal + H2O + NAD+ → Butyrate (n-C4:0) + 2 H+ + NADH  (cytosol)
   Genes: WP_009578444.1

10. Butyraldehyde:ferredoxin oxidoreductase
   Butanal + H2O + Ferredoxin (oxidized form 4:2) ⇌ Butyrate (n-C4:0) + 3 H+ + Ferredoxin (reduced form 4:2)  (cytosol)

11. 3-methyl-2-oxopentanoate dehydrogenase (ferredoxin)
   (S)-3-Methyl-2-oxopentanoate + CoA + Ferredoxin (oxidized form 4:2) ⇌ CO2 + H+ + 2-Methylbutanoyl-CoA + Ferredoxin (reduced form 4:2)  (cytosol)

12. L-fucose isomerase, EC 5.3.1.3
   D Arabinose ⇌ D-Ribulose  (cytosol)
   Genes: WP_009581742.1

13. 3,5-cyclic-nucleotide phosphodiesterase
   H2O + Cyclic diguanosine monophosphate → H+ + 5-Phosphoguanylyl(3->5)guanosine  (cytosol)
   Genes: WP_009578337.1 or WP_009581031.1 or WP_009581935.1 or WP_040497545.1

14. 2,4-dihydroxyhept-2-ene-1,7-dioic acid aldolase, EC 4.1.2.52
   2,4-Dihydroxyhept-2-enedioate → Pyruvate + Succinic semialdehyde  (cytosol)

15. Formyl-CoA Transferase, EC 2.8.3.16
   Formyl-CoA + Oxalate ⇌ Formate + Oxalyl-CoA  (cytosol)
   Genes: WP_009579629.1

16. Glucosamine-6-phosphate deaminase, EC 3.5.99.6
   D-Glucosamine 6-phosphate + H2O → D-Fructose 6-phosphate + Ammonium  (cytosol)
   Genes: WP_009579339.1 or WP_009583449.1

17. Mannose-6-phosphate isomerase, EC 5.3.1.8
   D-Mannose 6-phosphate ⇌ D-Fructose 6-phosphate  (cytosol)
   Genes: WP_009580961.1 or WP_009581104.1 or WP_040497648.1

18. A-galactosidase (melibiose), EC 3.2.1.22
   H2O + Melibiose → D-Galactose + D-Glucose  (cytosol)
   Genes: WP_009578088.1

19. Galactokinase, EC 2.7.1.6
   ATP + D-Galactose ⇌ ADP + Alpha-D-Galactose 1-phosphate + H+  (cytosol)

20. UDPglucose--hexose-1-phosphate uridylyltransferase, EC 2.7.7.12
   Alpha-D-Galactose 1-phosphate + UDPglucose ⇌ D-Glucose 1-phosphate + UDPgalactose  (cytosol)
   Genes: WP_083867580.1

21. Phosphoglucomutase, EC 5.4.2.5
   D-Glucose 1-phosphate ⇌ D-Glucose 6-phosphate  (cytosol)
   Genes: WP_040497123.1 or WP_083867418.1

22. Alpha,alpha-trehalose-phosphate synthase (UDP-forming), EC 2.4.1.15
   D-Glucose 6-phosphate + UDPglucose → H+ + Alpha,alpha'-Trehalose 6-phosphate + UDP  (cytosol)

23. Trehalose-6-phosphate hydrolase, EC 3.2.1.93
   H2O + Alpha,alpha'-Trehalose 6-phosphate → D-Glucose 6-phosphate + D-Glucose  (cytosol)
   Genes: WP_009577588.1

24. UDPglucose 4-epimerase, EC 5.1.3.2
   UDPglucose ⇌ UDPgalactose  (cytosol)
   Genes: WP_009580101.1 or WP_009580958.1 or WP_009582505.1 or WP_009582506.1 or WP_009583242.1

25. Galactitol-1-phosphate dehydrogenase, EC 1.1.1.251, 1.1.1.
   Galactitol 1-phosphate + NAD+ ⇌ H+ + NADH + D-Tagatose 6-phosphate  (cytosol)
   Genes: WP_009582504.1

26. Phosphofructokinase, EC 2.7.1.56
   ATP + D-Tagatose 6-phosphate → ADP + H+ + D-Tagatose 1,6-biphosphate  (cytosol)
   Genes: WP_009583517.1

27. Tagatose-bisphosphate aldolase, EC 4.1.2.40
   D-Tagatose 1,6-biphosphate ⇌ Dihydroxyacetone phosphate + Glyceraldehyde 3-phosphate  (cytosol)

28. Glycerol-3-phosphate dehydrogenase (NADP), EC 1.1.1.94
   Glycerol 3-phosphate + NADP+ ⇌ Dihydroxyacetone phosphate + H+ + NADPH  (cytosol)
   Genes: WP_040497633.1

29. Glycerol kinase, EC 2.7.1.30
   ATP + Glycerol → ADP + Glycerol 3-phosphate + H+  (cytosol)
   Genes: WP_009579971.1

30. Glycine transaminase, EC 2.6.1.44
   L-Glutamate + Glyoxylate → 2-Oxoglutarate + Glycine  (cytosol)
   Genes: WP_009579961.1

31. 3-hydroxyadipyl-CoA dehydrogenase (NAD+), EC 1.1.1.35
   (3S)-3-Hydroxyadipyl-CoA + NAD+ ⇌ H+ + NADH + 3-Oxoadipyl-CoA  (cytosol)
   Genes: WP_009580472.1

32. Hexokinase (D-mannose:ATP), EC 2.7.1.7
   ATP + D-Mannose → ADP + H+ + D-Mannose 6-phosphate  (cytosol)

33. Phosphomannomutase, EC 5.4.2.8
   D-Mannose 1-phosphate ⇌ D-Mannose 6-phosphate  (cytosol)
   Genes: WP_009580961.1 or WP_009582754.1 or WP_009583285.1

34. Hydroxypyruvate isomerase, EC 5.3.1.22
   Hydroxypyruvate ⇌ 2-Hydroxy-3-oxopropanoate  (cytosol)
   Genes: WP_009582230.1

35. Tartronate semialdehyde reductase, EC 1.1.1.60
   2-Hydroxy-3-oxopropanoate + H+ + NADH ⇌ (R)-Glycerate + NAD+  (cytosol)

36. Hydroxypyruvate reductase (NADH), EC 1.1.1.81
   H+ + Hydroxypyruvate + NADH → (R)-Glycerate + NAD+  (cytosol)
   Genes: WP_009579405.1

37. Ketoinositol reductase
   Myo-Inositol + NADP+ ⇌ H+ + NADPH + 2-Inosose  (cytosol)
   Genes: WP_009580462.1 or WP_009582503.1

38. B-galactosidase, EC 3.2.1.23
   H2O + Lactose → D-Galactose + D-Glucose  (cytosol)
   Genes: WP_009580926.1

39. B-galactosidase, EC 3.2.1.23
   H2O + Lactose → D-Galactose + D-Glucose  (periplasm)
   Genes: WP_009580926.1

40. Lactaldehyde dehydrogenase, EC 1.2.1.22
   H2O + L-Lactaldehyde + NAD+ → 2 H+ + L-Lactate + NADH  (cytosol)
   Genes: WP_009578444.1

41. Lacaldehyde reductase (S-propane-1,2-diol forming), EC 1.1.1.77
   H+ + L-Lactaldehyde + NADH ⇌ (S)-Propane-1,2-diol + NAD+  (cytosol)
   Genes: WP_009578444.1

42. 2-methylcitrate dehydratase, EC 4.2.1.79
   2-Methylcitrate → Cis-2-Methylaconitate + H2O  (cytosol)

43. 2-methylisocitrate dehydratase, EC 4.2.1.99
   Cis-2-Methylaconitate + H2O ⇌ Methylisocitrate  (cytosol)
   Genes: WP_009579517.1

44. Methylmalonyl-CoA mutase
   Succinyl-CoA → (S)-Methylmalonyl-CoA  (cytosol)
   Genes: WP_009583656.1

45. Methylmalonyl-CoA epimerase, EC 5.1.99.1
   (R)-Methylmalonyl-CoA ⇌ (S)-Methylmalonyl-CoA  (cytosol)
   Genes: WP_009582131.1

46. Methylmalonyl-CoA mutase, EC 5.4.99.2
   Succinyl-CoA → (R)-Methylmalonyl-CoA  (cytosol)
   Genes: WP_009583656.1 or (WP_009583655.1 and WP_009583656.1)

47. Phosphopentomutase 2 (deoxyribose), EC 5.4.2.7
   2-Deoxy-D-ribose 1-phosphate ⇌ 2-Deoxy-D-ribose 5-phosphate  (cytosol)

48. Deoxyribose-phosphate aldolase, EC 4.1.2.4
   2-Deoxy-D-ribose 5-phosphate → Acetaldehyde + Glyceraldehyde 3-phosphate  (cytosol)
   Genes: WP_009580169.1

49. Aldehyde dehydrogenase (acetaldehyde, NAD), EC 1.2.1.5
   Acetaldehyde + H2O + NAD+ → Acetate + 2 H+ + NADH  (cytosol)
   Genes: WP_009578444.1 or WP_009579778.1 or WP_009581129.1 or WP_009582660.1

50. Sucrose hydrolyzing enzyme, EC 3.2.1.48
   H2O + Sucrose → D-Fructose + D-Glucose  (cytosol)
   Genes: WP_009579969.1

51. Hexokinase (D-fructose:ATP), EC 2.7.1.4
   ATP + D-Fructose → ADP + D-Fructose 6-phosphate + H+  (cytosol)
   Genes: WP_009580379.1

52. Alpha,alpha-trehalase (periplasm), EC 3.2.1.28
   H2O + Trehalose → 2 D-Glucose  (periplasm)
   Genes: WP_009579974.1

53. Xylose isomerase, EC 5.3.1.5
   D-Xylose ⇌ D-Xylulose  (cytosol)

54. Xylulokinase, EC 2.7.1.17
   ATP + D-Xylulose → ADP + H+ + D-Xylulose 5-phosphate  (cytosol)

55. Amylomaltase (maltotriose), EC 2.4.1.25
   Maltose + Maltotriose → D-Glucose + Maltotetraose  (cytosol)
   Genes: WP_009577660.1

56. Amylomaltase (maltotetraose), EC 2.4.1.25
   Maltose + Maltotetraose → D-Glucose + Maltopentaose  (cytosol)
   Genes: WP_009577660.1

57. Amylomaltase (maltopentaose), EC 2.4.1.25
   Maltose + Maltopentaose → D-Glucose + Maltohexaose  (cytosol)
   Genes: WP_009577660.1

58. Amylomaltase (maltohexaose), EC 2.4.1.25
   Maltose + Maltohexaose → D-Glucose + Maltoheptaose  (cytosol)
   Genes: WP_009577660.1

59. Maltodextrin glucosidase (maltoheptaose), EC 3.2.1.20
   H2O + Maltoheptaose → D-Glucose + Maltohexaose  (cytosol)
   Genes: WP_009578088.1 or WP_009579969.1

60. Maltodextrin glucosidase (maltohexaose), EC 3.2.1.20
   H2O + Maltohexaose → D-Glucose + Maltopentaose  (cytosol)
   Genes: WP_009578088.1 or WP_009579969.1

61. Maltodextrin glucosidase (maltopentaose), EC 3.2.1.74
   H2O + Maltopentaose → D-Glucose + Maltotetraose  (cytosol)
   Genes: WP_009578088.1 or WP_009579969.1

62. Maltodextrin glucosidase (maltotetraose)
   H2O + Maltotetraose → D-Glucose + Maltotriose  (cytosol)
   Genes: WP_009578087.1 or WP_009578088.1 or WP_009579969.1

63. Maltodextrin glucosidase (maltotriose), EC 3.2.1.20
   H2O + Maltotriose → D-Glucose + Maltose  (cytosol)
   Genes: WP_009578087.1 or WP_009578088.1 or WP_009579969.1

64. Maltose trehalose isomerase, EC 5.4.99.16
   Trehalose ⇌ Maltose  (cytosol)
   Genes: WP_009577665.1 or WP_009583381.1

65. Maltooligosyltrehalose synthase (maltotetraose)
   Maltotetraose → Maltosyltrehalose  (cytosol)
   Genes: WP_009577661.1

66. Maltooligosyltrehalose trehalohydrolase (maltosyltrehalose)
   H2O + Maltosyltrehalose → Maltose + Trehalose  (cytosol)
   Genes: WP_009577663.1

67. Alpha,alpha-trehalase, EC 3.2.1.28
   H2O + Trehalose → 2 D-Glucose  (cytosol)
   Genes: WP_009579974.1

68. Maltooligosyltrehalose synthase (maltopentaose)
   Maltopentaose → Maltotriosyltrehalose  (cytosol)
   Genes: WP_009577661.1

69. Maltooligosyltrehalose trehalohydrolase (maltotriosyltrehalose)
   H2O + Maltotriosyltrehalose → Maltotriose + Trehalose  (cytosol)
   Genes: WP_009577663.1

70. Maltooligosyltrehalose synthase (maltohexaose)
   Maltohexaose → Maltotetraosyltrehalose  (cytosol)
   Genes: WP_009577661.1

71. Maltooligosyltrehalose trehalohydrolase (maltotetraosyltrehalose)
   H2O + Maltotetraosyltrehalose → Maltotetraose + Trehalose  (cytosol)
   Genes: WP_009577663.1

72. Maltooligosyltrehalose synthase (maltoheptaose)
   Maltoheptaose → Maltopentaosyltrehalose  (cytosol)
   Genes: WP_009577661.1

73. Maltooligosyltrehalose trehalohydrolase (maltopentaosyltrehalose)
   H2O + Maltopentaosyltrehalose → Maltopentaose + Trehalose  (cytosol)
   Genes: WP_009577663.1